Organism: Mus musculus
Source: Rat Genome Database disease ontology annotations
Evidence codes: ISO sequence orthology

Genes annotated directly (16):
- Actg2 (actin, gamma 2, smooth muscle, enteric): ISO from ClinVar PMID:25741868
- Adra1a (adrenergic receptor, alpha 1a): ISO PMID:20886573
- Col1a1 (collagen, type I, alpha 1): treatment, ISO PMID:23313213
- Col3a1 (collagen, type III, alpha 1): treatment, ISO PMID:23313213
- Cyp19a1 (cytochrome P450, family 19, subfamily a, polypeptide 1): ISO PMID:21356374
- Eln (elastin): treatment, ISO PMID:23313213
- Foxf1 (forkhead box F1): ISO from ClinVar
- Hif1a (hypoxia inducible factor 1, alpha subunit): ISO PMID:12118092
- Htr2a (5-hydroxytryptamine (serotonin) receptor 2A): ISO PMID:23344575
- Med12 (mediator complex subunit 12): ISO from ClinVar PMID:25741868
- Mmp7 (matrix metallopeptidase 7): treatment, ISO PMID:23313213
- Ngf (nerve growth factor): treatment, ISO PMID:22795377
- Nos3 (nitric oxide synthase 3, endothelial cell): ISO PMID:21256554
- Optn (optineurin): ISO PMID:16361812
- Ptgs2 (prostaglandin-endoperoxide synthase 2): ISO from CTD PMID:15311063
- Sod2 (superoxide dismutase 2, mitochondrial): ISO PMID:21060756

Disease: bladder neck obstruction
Blocked urine flow through the bladder neck, the narrow internal urethral opening at the base of the URINARY BLADDER. Narrowing or strictures of the URETHRA can be congenital or acquired. It is often observed in males with enlarged PROSTATE glands.
Identifier: DOID:13948
Synonyms: Bladder Outlet Obstruction; obstruction of bladder neck or vesicourethral orifice; urinary bladder neck obstruction
Parent terms: is a urethral obstruction; is a bladder disease; is a urinary tract obstruction
